A KEGG organism pathway
Organism: Streptomyces aureoverticillatus (Prokaryotes > Bacteria > Actinomycetota > Streptomyces)
Derived from the reference map by orthology, which does not show that the pathway is active here.

## Interactions and regulation (reference wiring, genes placed by orthology)
- Orthophosphate is linked to G3H79_20060 [senX3] (relation type not given).
- Potassium cation activates G3H79_08320 [kdpD]/G3H79_33120 [kdpD]/G3H79_33125 [kdpD].
- G3H79_08320 [kdpD]/G3H79_33120 [kdpD]/G3H79_33125 [kdpD] activates G3H79_08315 [kdpE]/G3H79_32630 [kdpE] by phosphorylation.
- G3H79_08315 [kdpE]/G3H79_32630 [kdpE] induces expression of kdpA and kdpB.
- G3H79_12245 [desK]/G3H79_19240 [desK]/G3H79_26430 [desK] activates G3H79_12240 [desR] by phosphorylation.
- CO is linked to G3H79_16830 [devS]/G3H79_18590 [devS]/G3H79_34815 [devS] (relation type not given).
- Nitric oxide is linked to G3H79_16830 [devS]/G3H79_18590 [devS]/G3H79_34815 [devS] (relation type not given).

## Genes
- G3H79_11505: NADP-dependent malic enzyme [K00027; EC 1.1.1.38]
- G3H79_22990: NAD-dependent malic enzyme [K00027; EC 1.1.1.38]
- G3H79_06935: nucleotide sugar dehydrogenase [K00066; EC 1.1.1.132]
- narH (G3H79_13620): nitrate reductase subunit beta [K00371; EC 1.7.5.1, 1.7.99.-]
- narI (G3H79_13610): respiratory nitrate reductase subunit gamma [K00374; EC 1.7.5.1, 1.7.99.-]
- G3H79_18575: cytochrome ubiquinol oxidase subunit I [K00425; EC 7.1.1.7]
- cydB (G3H79_18580): cytochrome d ubiquinol oxidase subunit II [K00426; EC 7.1.1.7]
- G3H79_18045: PAS domain S-box protein [K00575, K13924; EC 2.1.1.80, 2.1.1.80, 3.1.1.61]
- G3H79_04770: acetyl-CoA C-acetyltransferase [K00626; EC 2.3.1.9]
- G3H79_05005: acetyl-CoA C-acetyltransferase [K00626; EC 2.3.1.9]
- G3H79_11005: acetyl-CoA C-acetyltransferase [K00626; EC 2.3.1.9]
- G3H79_22065: acetyl-CoA C-acetyltransferase [K00626; EC 2.3.1.9]
- G3H79_26270: steroid 3-ketoacyl-CoA thiolase [K00626; EC 2.3.1.9]
- G3H79_34990: thiolase domain-containing protein [K00626; EC 2.3.1.9]
- G3H79_09740: [protein-PII] uridylyltransferase [K00990; EC 2.7.7.59]
- G3H79_01315: metallophosphatase [K01113; EC 3.1.3.1]
- G3H79_26600: alkaline phosphatase [K01113; EC 3.1.3.1]
- G3H79_27765: alkaline phosphatase [K01113; EC 3.1.3.1]
- G3H79_32530: alkaline phosphatase [K01113; EC 3.1.3.1]
- G3H79_10920: glycoside hydrolase family 6 protein [K01179; EC 3.2.1.4]
- G3H79_23610: glycoside hydrolase family 6 protein [K01179; EC 3.2.1.4]
- G3H79_28310: glycoside hydrolase family 6 protein [K01179; EC 3.2.1.4]
- G3H79_37085: endoglucanase [K01179; EC 3.2.1.4]
- G3H79_38970: glycoside hydrolase family 5 protein [K01179; EC 3.2.1.4]
- G3H79_38955: glutaminase [K01425; EC 3.5.1.2]
- kdpA (G3H79_01670): potassium-transporting ATPase potassium-binding subunit [K01546]
- kdpA (G3H79_08340): potassium-transporting ATPase potassium-binding subunit [K01546]
- kdpB (G3H79_01660): potassium-transporting ATPase subunit KdpB [K01547; EC 7.2.2.6]
- kdpB (G3H79_08335): potassium-transporting ATPase subunit KdpB [K01547; EC 7.2.2.6]
- kdpB (G3H79_32620): potassium-transporting ATPase subunit KdpB [K01547; EC 7.2.2.6]
- G3H79_06010: CoA ester lyase [K01644; EC 4.1.3.34]
- G3H79_27945: CoA ester lyase [K01644; EC 4.1.3.34]
- wecB (G3H79_24910): UDP-N-acetylglucosamine 2-epimerase (non-hydrolyzing) [K01791; EC 5.1.3.14]
- G3H79_26850: glutamine synthetase [K01915; EC 6.3.1.2]
- G3H79_26970: glutamine synthetase [K01915; EC 6.3.1.2]
- glnA (G3H79_27055): type I glutamate--ammonia ligase [K01915; EC 6.3.1.2]
- G3H79_30650: glutamine synthetase [K01915; EC 6.3.1.2]
- pstS (G3H79_13250): phosphate ABC transporter substrate-binding protein PstS [K02040]
- G3H79_16980: phosphate ABC transporter substrate-binding protein [K02040]
- pstS (G3H79_19725): phosphate ABC transporter substrate-binding protein PstS [K02040]
- G3H79_28690: heme A synthase [K02259; EC 1.17.99.9]
- cpaB (G3H79_12720): pilus assembly protein CpaB [K02279]
- G3H79_12705: CpaF family protein [K02283; EC 7.4.2.8]
- G3H79_15115: CpaF family protein [K02283; EC 7.4.2.8]
- G3H79_16540: TadA family conjugal transfer-associated ATPase [K02283; EC 7.4.2.8]
- G3H79_41000: CpaF family protein [K02283; EC 7.4.2.8]
- dnaA (G3H79_18275): chromosomal replication initiator protein [K02313]
- whiG (G3H79_09640): RNA polymerase sigma factor FliA [K02405]
- G3H79_18050: chemotaxis protein CheB [K03412; EC 3.1.1.61, 3.5.1.44]
- uraH (G3H79_06605): hydroxyisourate hydrolase [K07127; EC 3.5.2.17]
- G3H79_40160: M15 family metallopeptidase [K07260; EC 3.4.17.14]
- G3H79_08320: sensor histidine kinase KdpD [K07646; EC 2.7.13.3]
- G3H79_33120: sensor histidine kinase KdpD [K07646; EC 2.7.13.3]
- G3H79_33125: sensor histidine kinase KdpD [K07646; EC 2.7.13.3]
- G3H79_06985: HAMP domain-containing histidine kinase [K07653; EC 2.7.13.3]
- G3H79_10885: HAMP domain-containing histidine kinase [K07653; EC 2.7.13.3]
- G3H79_19780: HAMP domain-containing histidine kinase [K07653; EC 2.7.13.3]
- G3H79_00470: HAMP domain-containing histidine kinase [K07654; EC 2.7.13.3]
- G3H79_13325: HAMP domain-containing histidine kinase [K07654; EC 2.7.13.3]
- G3H79_33680: HAMP domain-containing histidine kinase [K07654; EC 2.7.13.3]
- G3H79_08315: response regulator [K07667]
- G3H79_32630: response regulator transcription factor [K07667]
- G3H79_16830: GAF domain-containing protein [K07682; EC 2.7.13.3]
- G3H79_18590: GAF domain-containing protein [K07682; EC 2.7.13.3]
- G3H79_34815: GAF domain-containing protein [K07682; EC 2.7.13.3]
- G3H79_12240: response regulator transcription factor [K07693]
- G3H79_20060: two-component sensor histidine kinase [K07768; EC 2.7.13.3]
- G3H79_12245: sensor histidine kinase [K07778; EC 2.7.13.3]
- G3H79_19240: sensor histidine kinase [K07778; EC 2.7.13.3]
- G3H79_26430: sensor histidine kinase [K07778; EC 2.7.13.3]
- G3H79_29925: tripartite tricarboxylate transporter permease [K07793]
- G3H79_29920: tripartite tricarboxylate transporter TctB family protein [K07794]
- G3H79_29915: tripartite tricarboxylate transporter substrate binding protein [K07795]
- G3H79_31865: M15 family metallopeptidase [K08641; EC 3.4.13.22]
- G3H79_33180: M15 family metallopeptidase [K08641; EC 3.4.13.22]
- G3H79_02600: Crp/Fnr family transcriptional regulator [K10914]
- G3H79_16615: Crp/Fnr family transcriptional regulator [K10914]
- G3H79_10775: cation:dicarboxylase symporter family transporter [K11103]
- G3H79_40170: HAMP domain-containing histidine kinase [K18351; EC 2.7.13.3]
- G3H79_33290: glycoside hydrolase family 6 protein [K19668; EC 3.2.1.91]
- G3H79_11195: protein-tyrosine-phosphatase [K25307; EC 3.1.3.48]
- G3H79_18510: low molecular weight phosphotyrosine protein phosphatase [K25307; EC 3.1.3.48]

The pathway described above: Two-component system - Streptomyces aureoverticillatus
KEGG pathway saov02020
Class: Environmental Information Processing > Signal transduction
